Organism: Devosia limi DSM 17137. Proteins placed by automatic annotation (unreviewed entries).

Sub-pathway: D-ribose 5-phosphate from beta-D-ribopyranose
Step 2 of 2: ribokinase (EC 2.7.1.15). Genes: rbsK (VW29_20210, A0A0F5L444)
  D-ribose + ATP = D-ribose 5-phosphate + ADP + H(+) [RHEA:13697]

Pathway: D-ribose degradation (carbohydrate metabolism) in Devosia limi DSM 17137.
